# RNA polymerase - Polaribacter sejongensis
KEGG pathway pun03020
Organism: Polaribacter sejongensis (Prokaryotes > Bacteria > Bacteroidota > Polaribacter)
Projected from a reference pathway through KEGG orthologs, so not all of it need apply to this organism.
Class: Genetic Information Processing > Transcription

Genes:
* rpoB (NQP51_07050): DNA-directed RNA polymerase subunit beta [K03043; EC 2.7.7.6]
* rpoC (NQP51_07045): DNA-directed RNA polymerase subunit beta' [K03046; EC 2.7.7.6]
* NQP51_16500: DNA-directed RNA polymerase subunit alpha [K03040; EC 2.7.7.6]
